One subsystem of EMBL GEMs Microbacterium paludicola CC3, a genome-scale metabolic model of Microbacterium paludicola CC3: 3 reactions and 1 gene.
The model file names no subsystems; reactions are grouped by the subsystem or pathway that their identifiers have in BiGG, VMH, KEGG or MetaCyc, so a group may be only a fragment of its pathway.

1. Mannase
   H2O + Mannotetraose → D-Mannose + Mannotriose (beta-1,4)  (cytosol)
   Genes: WP_071918894.1

2. Mannase
   H2O + Mannotriose (beta-1,4) → D-Mannose + Mannobiose (beta-1,4)  (cytosol)
   Genes: WP_071918894.1

3. Mannase
   H2O + Mannobiose (beta-1,4) → 2 D-Mannose  (cytosol)
   Genes: WP_071918894.1

Subsystem: Mannan Metabolism